Organism: Carica papaya
Source: MapMan bin assignment (PLAZA 5.0)

Genes assigned to this bin (22):
Cpa.g.sc11.127, Cpa.g.sc117.75, Cpa.g.sc126.31, Cpa.g.sc128.45, Cpa.g.sc128.55, Cpa.g.sc130.35, Cpa.g.sc137.19, Cpa.g.sc1453.1, Cpa.g.sc181.13, Cpa.g.sc19.152, Cpa.g.sc209.41, Cpa.g.sc21.194, Cpa.g.sc21.195, Cpa.g.sc23.117, Cpa.g.sc2611.1, Cpa.g.sc27.230, Cpa.g.sc37.120, Cpa.g.sc403.1, Cpa.g.sc41.83, Cpa.g.sc5.72, Cpa.g.sc7.72, Cpa.g.sc8.146

MapMan bin: RNA biosynthesis > transcriptional regulation > transcription factor (Trihelix)
Identifier: 15.5.20
Parent bin: RNA biosynthesis > transcriptional regulation
